# Aminobenzoate degradation - Xanthobacter dioxanivorans
KEGG pathway xdi00627
Organism: Xanthobacter dioxanivorans (Prokaryotes > Bacteria > Alphaproteobacteria > Xanthobacter)
Projected from a reference pathway through KEGG orthologs, so not all of it need apply to this organism.
Class: Metabolism > Xenobiotics biodegradation and metabolism

## Reactions
- Anthranilate => Catechol. Anthranilate + Oxygen + NADH + H+ <=> Catechol + Ammonia + CO2 + NAD+ (R00823, EC 1.14.12.1). Catalysed by anthranilate 1,2-dioxygenase small subunit: EZH22_23460.
- Anthranilate => Catechol. Anthranilate + Oxygen + NADPH + H+ <=> Catechol + Ammonia + CO2 + NADP+ (R00825, EC 1.14.12.1). Catalysed by anthranilate 1,2-dioxygenase small subunit: EZH22_23460.
- Benzoyl phosphate => Benzoate. Benzoyl phosphate + H2O <=> Benzoate + Orthophosphate (R01421, EC 3.6.1.7). Catalysed by acylphosphatase: EZH22_19070.
- Vanillate => 3,4-Dihydroxybenzoate. Vanillate + Oxygen + NADH + H+ <=> 3,4-Dihydroxybenzoate + NAD+ + H2O + Formaldehyde (R05274, EC 1.14.13.82). Catalysed by vanillate monooxygenase: EZH22_08910; vanillate monooxygenase ferredoxin subunit: EZH22_08915, EZH22_08935, EZH22_23275.
- 4-Hydroxyphenylglyoxylate => 4-Hydroxybenzaldehyde. 4-Hydroxyphenylglyoxylate <=> 4-Hydroxybenzaldehyde + CO2 (R02672, EC 4.1.1.7). Catalysed by benzoylformate decarboxylase: EZH22_15405.
- alpha-Oxo-benzeneacetic acid => Benzaldehyde. alpha-Oxo-benzeneacetic acid <=> Benzaldehyde + CO2 (R01764, EC 4.1.1.7). Catalysed by benzoylformate decarboxylase: EZH22_15405.
- Phenol => 4-Hydroxybenzoate. 4-Hydroxybenzoate <=> Phenol + CO2 (R01238, EC 4.1.1.61). Catalysed by flavin prenyltransferase: EZH22_15480, EZH22_27225.
- Crotonoyl-CoA => (S)-3-Hydroxybutanoyl-CoA. (S)-3-Hydroxybutanoyl-CoA <=> Crotonoyl-CoA + H2O (R03026, EC 4.2.1.17). Catalysed by enoyl-CoA hydratase: EZH22_10815.
- Benzonitrile => Benzoate. Benzonitrile + 2 H2O <=> Benzoate + Ammonia (R05591, EC 3.5.5.1). Catalysed by nitrilase: EZH22_00110, EZH22_02740, EZH22_21175.
- Benzonitrile => Benzamide. Benzonitrile + H2O <=> Benzamide (R05596, EC 4.2.1.84). Catalysed by nitrile hydratase subunit alpha: nthA (EZH22_00915), nthA (EZH22_12145); nitrile hydratase subunit beta: nthB (EZH22_00910), nthB (EZH22_12140).
- Benzamide => Benzoate. Benzamide + H2O <=> Benzoate + Ammonia (R05590, EC 3.5.1.4). Catalysed by amidase: EZH22_21295, EZH22_25930.
- Links 4-Nitrobenzoate and 4-Hydroxylaminobenzoate. 4-Nitrobenzoate + 2 NADPH + 2 H+ <=> 4-Hydroxylaminobenzoate + 2 NADP+ + H2O (R13557, EC 1.7.1.-). Catalysed by 4-nitrobenzoate reductase: EZH22_02190.
